Organism: Pseudomonas tructae. Proteins placed by automatic annotation (unreviewed entries).

Sub-pathway: D-ribose 5-phosphate from D-ribulose 5-phosphate (non-oxidative stage)
Step 1 of 1: ribose-5-phosphate isomerase (EC 5.3.1.6). Genes: rpiA (EXN22_02580, A0A411MD32), rpiA (EXN22_13915, A0A411MIY7)
  aldehydo-D-ribose 5-phosphate = D-ribulose 5-phosphate [RHEA:14657]

Sub-pathway: D-glyceraldehyde 3-phosphate and beta-D-fructose 6-phosphate from D-ribose 5-phosphate and D-xylulose 5-phosphate (non-oxidative stage)
Step 2 of 3: transaldolase (EC 2.2.1.2). Genes: tal (EXN22_18750, A0A411MLC1)
  D-sedoheptulose 7-phosphate + D-glyceraldehyde 3-phosphate = D-erythrose 4-phosphate + beta-D-fructose 6-phosphate [RHEA:17053]

Sub-pathway: D-ribulose 5-phosphate from D-glucose 6-phosphate (oxidative stage)
Step 1 of 3: glucose-6-phosphate dehydrogenase (NADP(+)) (EC 1.1.1.49); glucose-6-phosphate dehydrogenase [NAD(P)(+)] (EC 1.1.1.363). Genes: zwf (EXN22_01265, A0A411MC35), zwf (EXN22_06750, A0A411MF39), zwf (EXN22_15470, A0A411MJR0)
  D-glucose 6-phosphate + NADP(+) = 6-phospho-D-glucono-1,5-lactone + NADPH + H(+) [RHEA:15841]
Step 2 of 3: 6-phosphogluconolactonase (EC 3.1.1.31). Genes: pgl (EXN22_06755, A0A411MF22)
  6-phospho-D-glucono-1,5-lactone + H2O = 6-phospho-D-gluconate + H(+) [RHEA:12556]

Not placed at a step:
Other members. Genes: gnd (EXN22_15475, A0A411MJP4)

Pathway: pentose phosphate pathway (carbohydrate degradation) in Pseudomonas tructae.
